Gut microbiome atlas model msp_1357: Transport
Organism: unclassified Clostridiales (metagenomic species pangenome msp_1357)
146 reactions.
The model file names no subsystems; reactions are grouped by the subsystem or pathway that their identifiers have in BiGG, VMH, KEGG or MetaCyc, so a group may be only a fragment of its pathway.

reaction | equation | compartment | EC | gene rule | PMID
t_Cl | Cl- [boundary] ⇌ Cl- [cytosol] | several | - | - | -
t_Sulfate | Sulfate [boundary] ⇌ Sulfate [cytosol] | several | - | - | -
t_Cu2+ | Cu2+ [boundary] ⇌ Cu2+ [cytosol] | several | - | - | -
t_Mg | Mg [boundary] ⇌ Mg [cytosol] | several | - | - | -
t_Ca2+ | Ca2+ [boundary] ⇌ Ca2+ [cytosol] | several | - | - | -
t_NH3 | NH3 [boundary] ⇌ NH3 [cytosol] | several | - | - | -
t_H2O | H2O [boundary] ⇌ H2O [cytosol] | several | - | - | -
t_Biomass | Biomass [boundary] ⇌ Biomass [cytosol] | several | - | - | -
t_Butyrate | Butyrate [boundary] ⇌ Butyrate [cytosol] | several | - | - | -
t_D-Lactate | D-Lactate [boundary] ⇌ D-Lactate [cytosol] | several | - | - | -
t_Ethanol | Ethanol [boundary] ⇌ Ethanol [cytosol] | several | - | - | -
t_Formate | Formate [boundary] ⇌ Formate [cytosol] | several | - | - | -
t_H2 | H2 [boundary] ⇌ H2 [cytosol] | several | - | - | -
t_L-Lactate | L-Lactate [boundary] ⇌ L-Lactate [cytosol] | several | - | - | -
t_Nitrite | Nitrite [boundary] ⇌ Nitrite [cytosol] | several | - | - | -
t_Phosphate | Phosphate [boundary] ⇌ Phosphate [cytosol] | several | - | - | -
t_Propionate | Propionate [boundary] ⇌ Propionate [cytosol] | several | - | - | -
t_O2 | O2 [boundary] ⇌ O2 [cytosol] | several | - | - | -
t_D-Glucose | D-Glucose [boundary] ⇌ D-Glucose [cytosol] | several | - | - | -
t_CO2 | CO2 [boundary] ⇌ CO2 [cytosol] | several | - | - | -
t_Acetate | Acetate [boundary] ⇌ Acetate [cytosol] | several | - | - | -
t_Succinate | Succinate [boundary] ⇌ Succinate [cytosol] | several | - | - | -
t_(S,S)-2,3-Butanediol | (S,S)-2,3-Butanediol [boundary] ⇌ (S,S)-2,3-Butanediol [cytosol] | several | - | - | -
t_BDOH | BDOH [boundary] ⇌ BDOH [cytosol] | several | - | - | -
t_H2S | H2S [boundary] ⇌ H2S [cytosol] | several | - | - | -
t_Fe2 | Fe2+ [boundary] ⇌ Fe2+ [cytosol] | several | - | - | -
t_fe3 | fe3 [boundary] ⇌ fe3 [cytosol] | several | - | - | -
t_Acetaldehyde | Acetaldehyde [boundary] ⇌ Acetaldehyde [cytosol] | several | - | - | -
t_Adenosine | Adenosine [boundary] ⇌ Adenosine [cytosol] | several | - | - | -
t_AMP | AMP [boundary] ⇌ AMP [cytosol] | several | - | - | -
t_Amylotriose | Amylotriose [boundary] ⇌ Amylotriose [cytosol] | several | - | - | -
t_Choline | Choline [boundary] ⇌ Choline [cytosol] | several | - | - | -
t_Cytidine | Cytidine [boundary] ⇌ Cytidine [cytosol] | several | - | - | -
t_Cytosine | Cytosine [boundary] ⇌ Cytosine [cytosol] | several | - | - | -
t_DAlanine | D-Alanine [boundary] ⇌ D-Alanine [cytosol] | several | - | - | -
t_Deoxycytidine | Deoxycytidine [boundary] ⇌ Deoxycytidine [cytosol] | several | - | - | -
t_Deoxyguanosine | Deoxyguanosine [boundary] ⇌ Deoxyguanosine [cytosol] | several | - | - | -
t_Deoxyinosine | Deoxyinosine [boundary] ⇌ Deoxyinosine [cytosol] | several | - | - | -
t_Deoxyuridine | Deoxyuridine [boundary] ⇌ Deoxyuridine [cytosol] | several | - | - | -
t_DRibose | D-Ribose [boundary] ⇌ D-Ribose [cytosol] | several | - | - | -
t_GLUM | GLUM [boundary] ⇌ GLUM [cytosol] | several | - | - | -
t_Glycerol | Glycerol [boundary] ⇌ Glycerol [cytosol] | several | - | - | -
t_GSH | GSH [boundary] ⇌ GSH [cytosol] | several | - | - | -
t_Guanine | Guanine [boundary] ⇌ Guanine [cytosol] | several | - | - | -
t_H2S2O3 | H2S2O3 [boundary] ⇌ H2S2O3 [cytosol] | several | - | - | -
t_Heme | Heme [boundary] ⇌ Heme [cytosol] | several | - | - | -
t_Homocysteine | Homocysteine [boundary] ⇌ Homocysteine [cytosol] | several | - | - | -
t_HYXN | HYXN [boundary] ⇌ HYXN [cytosol] | several | - | - | -
t_Inosine | Inosine [boundary] ⇌ Inosine [cytosol] | several | - | - | -
t_LACT | LACT [boundary] ⇌ LACT [cytosol] | several | - | - | -
t_LAlanine | L-Alanine [boundary] ⇌ L-Alanine [cytosol] | several | - | - | -
t_LArabinose | L-Arabinose [boundary] ⇌ L-Arabinose [cytosol] | several | - | - | -
t_LArginine | L-Arginine [boundary] ⇌ L-Arginine [cytosol] | several | - | - | -
t_LAsparagine | L-Asparagine [boundary] ⇌ L-Asparagine [cytosol] | several | - | - | -
t_LAspartate | L-Aspartate [boundary] ⇌ L-Aspartate [cytosol] | several | - | - | -
t_LCysteine | L-Cysteine [boundary] ⇌ L-Cysteine [cytosol] | several | - | - | -
t_LGlutamate | L-Glutamate [boundary] ⇌ L-Glutamate [cytosol] | several | - | - | -
t_LGlutamine | L-Glutamine [boundary] ⇌ L-Glutamine [cytosol] | several | - | - | -
t_LHistidine | L-Histidine [boundary] ⇌ L-Histidine [cytosol] | several | - | - | -
t_LInositol | L-Inositol [boundary] ⇌ L-Inositol [cytosol] | several | - | - | -
t_LIsoleucine | L-Isoleucine [boundary] ⇌ L-Isoleucine [cytosol] | several | - | - | -
t_LLeucine | L-Leucine [boundary] ⇌ L-Leucine [cytosol] | several | - | - | -
t_LLysine | L-Lysine [boundary] ⇌ L-Lysine [cytosol] | several | - | - | -
t_LMethionine | L-Methionine [boundary] ⇌ L-Methionine [cytosol] | several | - | - | -
t_LPhenylalanine | L-Phenylalanine [boundary] ⇌ L-Phenylalanine [cytosol] | several | - | - | -
t_LThreonine | L-Threonine [boundary] ⇌ L-Threonine [cytosol] | several | - | - | -
t_LTryptophan | L-Tryptophan [boundary] ⇌ L-Tryptophan [cytosol] | several | - | - | -
t_LTyrosine | L-Tyrosine [boundary] ⇌ L-Tyrosine [cytosol] | several | - | - | -
t_LValine | L-Valine [boundary] ⇌ L-Valine [cytosol] | several | - | - | -
t_Maltose | Maltose [boundary] ⇌ Maltose [cytosol] | several | - | - | -
t_Niacin | Niacin [boundary] ⇌ Niacin [cytosol] | several | - | - | -
t_Ornithine | Ornithine [boundary] ⇌ Ornithine [cytosol] | several | - | - | -
t_PPi | PPi [boundary] ⇌ PPi [cytosol] | several | - | - | -
t_XAN | XAN [boundary] ⇌ XAN [cytosol] | several | - | - | -
t_1,3Propanediol | 1,3-Propanediol [boundary] ⇌ 1,3-Propanediol [cytosol] | several | - | - | -
t_Acetoacetate | Acetoacetate [boundary] ⇌ Acetoacetate [cytosol] | several | - | - | -
t_BET | BET [boundary] ⇌ BET [cytosol] | several | - | - | -
t_CysGly | Cys-Gly [boundary] ⇌ Cys-Gly [cytosol] | several | - | - | -
t_Glycine | Glycine [boundary] ⇌ Glycine [cytosol] | several | - | - | -
t_Glycolaldehyde | Glycolaldehyde [boundary] ⇌ Glycolaldehyde [cytosol] | several | - | - | -
t_LProline | L-Proline [boundary] ⇌ L-Proline [cytosol] | several | - | - | -
t_Maltohexaose | Maltohexaose [boundary] ⇌ Maltohexaose [cytosol] | several | - | - | -
t_Methanol | Methanol [boundary] ⇌ Methanol [cytosol] | several | - | - | -
t_NAcetylDglucosamine | N-Acetyl-D-glucosamine [boundary] ⇌ N-Acetyl-D-glucosamine [cytosol] | several | - | - | -
t_Putrescine | Putrescine [boundary] ⇌ Putrescine [cytosol] | several | - | - | -
t_Pyridoxal | Pyridoxal [boundary] ⇌ Pyridoxal [cytosol] | several | - | - | -
t_Riboflavin | Riboflavin [boundary] ⇌ Riboflavin [cytosol] | several | - | - | -
t_Sorbitol | Sorbitol [boundary] ⇌ Sorbitol [cytosol] | several | - | - | -
t_Spermidine | Spermidine [boundary] ⇌ Spermidine [cytosol] | several | - | - | -
t_Sucrose | Sucrose [boundary] ⇌ Sucrose [cytosol] | several | - | - | -
t_Taurine | Taurine [boundary] ⇌ Taurine [cytosol] | several | - | - | -
t_Thiamin | Thiamin [boundary] ⇌ Thiamin [cytosol] | several | - | - | -
t_TRHL | TRHL [boundary] ⇌ TRHL [cytosol] | several | - | - | -
t_Uracil | Uracil [boundary] ⇌ Uracil [cytosol] | several | - | - | -
t_Uridine | Uridine [boundary] ⇌ Uridine [cytosol] | several | - | - | -
t_Mn2+ | Mn2+ [boundary] ⇌ Mn2+ [cytosol] | several | - | - | -
t_Fumarate | Fumarate [boundary] ⇌ Fumarate [cytosol] | several | - | - | -
t_Oxidized glutathione | Oxidized glutathione [boundary] ⇌ Oxidized glutathione [cytosol] | several | - | - | -
t_Adenine | Adenine [boundary] ⇌ Adenine [cytosol] | several | - | - | -
t_4-Hydroxybenzoate | 4-Hydroxybenzoate [boundary] ⇌ 4-Hydroxybenzoate [cytosol] | several | - | - | -
t_Co2+ | Co2+ [boundary] ⇌ Co2+ [cytosol] | several | - | - | -
t_D-Glutamate | D-Glutamate [boundary] ⇌ D-Glutamate [cytosol] | several | - | - | -
t_Chorismate | Chorismate [boundary] ⇌ Chorismate [cytosol] | several | - | - | -
t_Folate | Folate [boundary] ⇌ Folate [cytosol] | several | - | - | -
t_N-Acetyl-D-mannosamine | N-Acetyl-D-mannosamine [boundary] ⇌ N-Acetyl-D-mannosamine [cytosol] | several | - | - | -
t_Siroheme | Siroheme [boundary] ⇌ Siroheme [cytosol] | several | - | - | -
t_Menaquinone 7 | Menaquinone 7 [boundary] ⇌ Menaquinone 7 [cytosol] | several | - | - | -
rxn13727: NADH dehydrogenase (menaquinone-7 & 4 protons) | NADH [cytosol] + 5 H+ [cytosol] + Menaquinone 7 [cytosol] → NAD [cytosol] + mql7 [cytosol] + 4 H+ [extracellularC] | several | 1.6.5.3 | - | -
rxn12665: NADH dehydrogenase (Menaquinone 7 & 2 protons) | NADH [cytosol] + 3 H+ [cytosol] + Menaquinone 7 [cytosol] → NAD [cytosol] + mql7 [cytosol] + 2 H+ [extracellularC] | several | - | - | -
t_2-Demethylmenaquinone 8 | 2-Demethylmenaquinone 8 [boundary] ⇌ 2-Demethylmenaquinone 8 [cytosol] | several | - | - | -
rxn08974: NADH dehydrogenase (demethylmenaquinone-8 & 3 protons) (periplasm) | NADH [cytosol] + 2-Demethylmenaquinone 8 [cytosol] + H+ [extracellularC] → NAD [cytosol] + 2-Demethylmenaquinol 8 [cytosol] | several | 1.6.5.3 | - | -
rxn10124: NADH dehydrogenase (demethylmenaquinone-8 & 2.8 protons) | NADH [cytosol] + 3.8 H+ [cytosol] + 2-Demethylmenaquinone 8 [cytosol] → NAD [cytosol] + 2-Demethylmenaquinol 8 [cytosol] + 2.8 H+ [extracellularC] | several | 1.6.5.3 | - | -
t_Menaquinone 8 | Menaquinone 8 [boundary] ⇌ Menaquinone 8 [cytosol] | several | - | - | -
rxn08973: NADH dehydrogenase (menaquinone-8 & 3 protons) (periplasm) | NADH [cytosol] + 4 H+ [cytosol] + Menaquinone 8 [cytosol] → NAD [cytosol] + Menaquinol 8 [cytosol] + 3 H+ [extracellularC] | several | 1.6.5.3 | - | -
rxn10123: NADH dehydrogenase (menaquinone-8 & 2 protons) | NADH [cytosol] + 3 H+ [cytosol] + Menaquinone 8 [cytosol] → NAD [cytosol] + Menaquinol 8 [cytosol] + 2 H+ [extracellularC] | several | 1.6.5.3 | - | -
t_Ubiquinone-8 | Ubiquinone-8 [boundary] ⇌ Ubiquinone-8 [cytosol] | several | - | - | -
t_2-Oxobutyrate | 2-Oxobutyrate [boundary] ⇌ 2-Oxobutyrate [cytosol] | several | - | - | -
t_3MOP | 3MOP [boundary] ⇌ 3MOP [cytosol] | several | - | - | -
t_Neu5Ac | Neu5Ac [boundary] ⇌ Neu5Ac [cytosol] | several | - | - | -
t_Glycerol-3-phosphate | Glycerol-3-phosphate [boundary] ⇌ Glycerol-3-phosphate [cytosol] | several | - | - | -
t_H+ | H+ [boundary] ⇌ H+ [cytosol] | several | - | - | -
t_indol | indol [boundary] ⇌ indol [cytosol] | several | - | - | -
t_Nicotinamide ribonucleotide | Nicotinamide ribonucleotide [boundary] ⇌ Nicotinamide ribonucleotide [cytosol] | several | - | - | -
t_PAN | PAN [boundary] ⇌ PAN [cytosol] | several | - | - | -
t_Pyridoxal phosphate | Pyridoxal phosphate [boundary] ⇌ Pyridoxal phosphate [cytosol] | several | - | - | -
t_Zn2+ | Zn2+ [boundary] ⇌ Zn2+ [cytosol] | several | - | - | -
t_1,2-Diacyl-sn-glycerol dioctadecanoyl | 1,2-Diacyl-sn-glycerol dioctadecanoyl [boundary] ⇌ 1,2-Diacyl-sn-glycerol dioctadecanoyl [cytosol] | several | - | - | -
t_meso-2,6-Diaminopimelate | meso-2,6-Diaminopimelate [boundary] ⇌ meso-2,6-Diaminopimelate [cytosol] | several | - | - | -
t_L-Serine | L-Serine [boundary] ⇌ L-Serine [cytosol] | several | - | - | -
t_D-Fructose | D-Fructose [boundary] ⇌ D-Fructose [cytosol] | several | - | - | -
t_D-Mannose | D-Mannose [boundary] ⇌ D-Mannose [cytosol] | several | - | - | -
t_Oxalate | Oxalate [boundary] ⇌ Oxalate [cytosol] | several | - | - | -
t_beta D-Galactose | beta D-Galactose [boundary] ⇌ beta D-Galactose [cytosol] | several | - | - | -
t_Arabinan | Arabinan [boundary] ⇌ Arabinan [cytosol] | several | - | - | -
t_Starch | Starch [boundary] ⇌ Starch [cytosol] | several | - | - | -
t_octanoate | octanoate [boundary] ⇌ octanoate [cytosol] | several | - | - | -
t_Amylose | Amylose [boundary] ⇌ Amylose [cytosol] | several | - | - | -
t_Isovaleric_acid | Isovaleric acid [boundary] ⇌ Isovaleric acid [cytosol] | several | - | - | -
t_H2O2 | H2O2 [boundary] ⇌ H2O2 [cytosol] | several | - | - | -
t_Nitric_oxide | NO [boundary] ⇌ NO [cytosol] | several | - | - | -
rxn08972: NADH dehydrogenase (ubiquinone-8 & 3 protons) (periplasm) | NADH [cytosol] + 4 H+ [cytosol] + Ubiquinone-8 [cytosol] → NAD [cytosol] + Ubiquinol-8 [cytosol] + 3 H+ [extracellularC] | several | 1.6.5.3 | - | -
rxn06111: NADH:ubiquinone oxidoreductase | QH2 [cytosol] → Q [cytosol] + 2 H+ [extracellularC] | several | 1.6.5.3, 1.6.99.3 | - | -
rxn13726: NADH dehydrogenase (ubiquinone-8 & 4 protons) | NADH [cytosol] + 5 H+ [cytosol] + Ubiquinone-8 [cytosol] → NAD [cytosol] + Ubiquinol-8 [cytosol] + 4 H+ [extracellularC] | several | 1.6.5.3 | - | -
rxn13729: NADH dehydrogenase (methylmenaquinone-7 & 4 protons) | NADH [cytosol] + 5 H+ [cytosol] + methylmenaquinone 7 [cytosol] → NAD [cytosol] + methymenaquinol 7 [cytosol] + 4 H+ [extracellularC] | several | 1.6.5.3 | - | -
rxn10122: NADH dehydrogenase (ubiquinone-8 & 3.5 protons) | NADH [cytosol] + 4.5 H+ [cytosol] + Ubiquinone-8 [cytosol] → NAD [cytosol] + Ubiquinol-8 [cytosol] + 3.5 H+ [extracellularC] | several | 1.6.5.3 | - | -
t_Sulfite | Sulfite [boundary] ⇌ Sulfite [cytosol] | several | - | - | -